One subsystem of 16bestgem Fragilariopsis cylindrus, a genome-scale metabolic model of Fragilariopsis cylindrus: 5 reactions and 30 genes.

- D-glucopyranose + ATP → D-glucopyranose 6-phosphate + ADP + H+ in the cytosol. glucokinase, encoded by (FRACYDRAFT_291589 and FRACYDRAFT_216851) or (FRACYDRAFT_269520) or (FRACYDRAFT_241978).
- α-D-glucose 6-phosphate ⇌ β-D-fructofuranose 6-phosphate in the cytosol. putative glucose-6-phosphate isomerase, encoded by (FRACYDRAFT_274454 and FRACYDRAFT_291634) or (FRACYDRAFT_139522) or (FRACYDRAFT_240160 and FRACYDRAFT_235074) or (FRACYDRAFT_240160 and FRACYDRAFT_274454 and FRACYDRAFT_291634 and FRACYDRAFT_235074) or (FRACYDRAFT_274454) or (FRACYDRAFT_235074) or (FRACYDRAFT_291634) or (FRACYDRAFT_186177).
- ATP + β-D-fructofuranose 6-phosphate → H+ + ADP + β-D-fructofuranose 1,6-bisphosphate in the cytosol. phosphofructokinase, encoded by (FRACYDRAFT_273844) or (FRACYDRAFT_269073) or (FRACYDRAFT_263182).
- β-D-fructofuranose 1,6-bisphosphate ⇌ D-glyceraldehyde 3-phosphate + glycerone phosphate in the cytosol. fructose-bisphosphate aldolase, class I, encoded by (FRACYDRAFT_178393) or (FRACYDRAFT_179823) or (FRACYDRAFT_182808) or (FRACYDRAFT_264173) or (FRACYDRAFT_234510) or (FRACYDRAFT_185896 and FRACYDRAFT_152210) or (FRACYDRAFT_258994) or (FRACYDRAFT_236174) or (FRACYDRAFT_191311) or (FRACYDRAFT_206976) or (FRACYDRAFT_258994 and FRACYDRAFT_206976 and FRACYDRAFT_269285) or (FRACYDRAFT_269285) or (FRACYDRAFT_184973) or (FRACYDRAFT_143939).
- glycerone phosphate + NADH + H+ → NAD+ + sn-glycerol 3-phosphate in the cytosol. NAD-dependent glycerol-3-phosphate dehydrogenase, encoded by (FRACYDRAFT_225735) or (FRACYDRAFT_180647) or (FRACYDRAFT_207939).

Genes: FRACYDRAFT_225735, FRACYDRAFT_180647, FRACYDRAFT_207939, FRACYDRAFT_273844, FRACYDRAFT_269073, FRACYDRAFT_263182, FRACYDRAFT_178393, FRACYDRAFT_179823, FRACYDRAFT_182808, FRACYDRAFT_264173, FRACYDRAFT_234510, FRACYDRAFT_185896, FRACYDRAFT_152210, FRACYDRAFT_258994, FRACYDRAFT_236174, FRACYDRAFT_191311, FRACYDRAFT_206976, FRACYDRAFT_269285, FRACYDRAFT_184973, FRACYDRAFT_143939, FRACYDRAFT_291589, FRACYDRAFT_216851, FRACYDRAFT_269520, FRACYDRAFT_241978, FRACYDRAFT_274454, FRACYDRAFT_291634, FRACYDRAFT_139522, FRACYDRAFT_240160, FRACYDRAFT_235074, FRACYDRAFT_186177

Subsystem: 1,3-propanediol biosynthesis (engineered)